Galactose metabolism in Prevotella dentalis DSM 3688
Subsystem of AGORA2 Prevotella dentalis DSM 3688, a genome-scale metabolic model of Prevotella dentalis DSM 3688, version 2.01. It holds 5 reactions and 13 genes.
Reactions are grouped by the subsystem they have in other AGORA2 strains.

1. b-galactosidase (LACZ), EC 3.2.1.23
   Water + Lactose → D-Galactose + D-glucose  (cytoplasm)
   Genes: HMPREF9136_RS04765 or HMPREF9136_RS08100 or HMPREF9136_RS08780 or HMPREF9136_RS11460 or HMPREF9136_RS10070 or HMPREF9136_RS03000 or HMPREF9136_RS04240 or HMPREF9136_RS02570 or HMPREF9136_RS06345 or HMPREF9136_RS06685 or HMPREF9136_RS04320
   MetaNetX MNXR93705

2. Galactokinase (GALK), EC 2.7.1.6
   ATP + D-Galactose → ADP + D-galactopyranose 1-phosphate + proton  (cytoplasm)
   Genes: HMPREF9136_RS08825
   MetaNetX MNXR32659

3. UDPglucose-Hexose-1-Phosphate Uridylyltransferase (UGLT), EC 2.7.7.12
   D-galactopyranose 1-phosphate + UDPglucose ⇌ D-Glucose 1-phosphate + UDP-D-galactose(2-)  (cytoplasm)
   KEGG R00955; MetaNetX MNXR105090

4. UTP-Glucose-1-Phosphate Uridylyltransferase (GALU), EC 2.7.7.9
   D-Glucose 1-phosphate + proton + UTP ⇌ Diphosphate + UDPglucose  (cytoplasm)
   MetaNetX MNXR69105

5. UDPglucose 4-Epimerase (UDPG4E), EC 5.1.3.2
   UDPglucose ⇌ UDP-D-galactose(2-)  (cytoplasm)
   Genes: HMPREF9136_RS00340
   KEGG R00291; MetaNetX MNXR105057

Genes: HMPREF9136_RS08825, HMPREF9136_RS04765, HMPREF9136_RS08100, HMPREF9136_RS08780, HMPREF9136_RS11460, HMPREF9136_RS10070, HMPREF9136_RS03000, HMPREF9136_RS04240, HMPREF9136_RS02570, HMPREF9136_RS06345, HMPREF9136_RS06685, HMPREF9136_RS04320, HMPREF9136_RS00340